Calvin cycle in Nannochloropsis salina CCMP1776

Class: Carbohydrate biosynthesis. Proteins placed by automatic annotation (unreviewed entries).

Member: phosphoribulokinase (EC 2.7.1.19). Genes: NSK_003771 (A0A4D9D820)
  D-ribulose 5-phosphate + ATP = D-ribulose 1,5-bisphosphate + ADP + H(+) [RHEA:19365]
